Secondary metabolism > phenolics > flavonoid biosynthesis > dihydroflavonols > flavonoid 3'-hydroxylase
Eucalyptus grandis, MapMan bin assignment (PLAZA 5.0)

Identifier: 9.2.2.5.1
Parent bin: Secondary metabolism > phenolics > flavonoid biosynthesis > dihydroflavonols

Genes assigned to this bin (3):
- LOC104420423 (flavonoid 3'-monooxygenase)
- LOC104420432 (flavonoid 3'-monooxygenase)
- LOC104420450 (flavonoid 3'-monooxygenase)
